L-arginine biosynthesis in Pseudochryseolinea flava

Class: Amino-acid biosynthesis. Proteins placed by automatic annotation (unreviewed entries).

Sub-pathway: N(2)-acetyl-L-ornithine from L-glutamate
Step 2 of 4: acetylglutamate kinase (EC 2.7.2.8). Genes: argB (DQQ10_08660, A0A364Y457)
  N-acetyl-L-glutamate + ATP = N-acetyl-L-glutamyl 5-phosphate + ADP [RHEA:14629]
Step 3 of 4: N-acetyl-gamma-glutamyl-phosphate reductase (EC 1.2.1.38). Genes: argC (DQQ10_08680, A0A364Y4L2)
  N-acetyl-L-glutamate 5-semialdehyde + phosphate + NADP(+) = N-acetyl-L-glutamyl 5-phosphate + NADPH + H(+) [RHEA:21588]

Sub-pathway: carbamoyl phosphate from bicarbonate
Step 1 of 1: carbamoyl-phosphate synthase (glutamine-hydrolyzing) (EC 6.3.5.5). Genes: carA (DQQ10_18960, A0A364Y0N7)
  hydrogencarbonate + L-glutamine + 2 ATP + H2O = carbamoyl phosphate + L-glutamate + 2 ADP + phosphate + 2 H(+) [RHEA:18633]
  L-glutamine + H2O = L-glutamate + NH4(+) [RHEA:15889]

Sub-pathway: L-arginine from L-ornithine and carbamoyl phosphate
Step 3 of 3: argininosuccinate lyase (EC 4.3.2.1). Genes: argH (DQQ10_08645, A0A364Y4N0)
  2-(N(omega)-L-arginino)succinate = fumarate + L-arginine [RHEA:24020]

Not placed at a step:
Member: N-succinylornithine carbamoyltransferase (EC 2.1.3.11). Genes: argF' (DQQ10_08665, A0A364Y4H3)
  N(2)-succinyl-L-ornithine + carbamoyl phosphate = N(2)-succinyl-L-citrulline + phosphate + H(+) [RHEA:25884]
Other members. Genes: argG (DQQ10_08685, A0A364Y4C4)
